Organism: Salvia bowleyana
Source: MapMan bin assignment (PLAZA 5.0)

Subunit TOP6A (1):
SalBow4G2907

MapMan bin: Cell cycle organisation > DNA replication > endoreduplication > somatic DNA topoisomerase VI complex
Identifier: 13.2.6.1
Parent bin: Cell cycle organisation > DNA replication > endoreduplication
Child terms with annotated genes: Cell cycle organisation > DNA replication > endoreduplication > somatic DNA topoisomerase VI complex > subunit TOP6A (1)
